Thymidylate biosynthesis in Pelagovum pacificum SM1903

Genome GCF_016134045.1 (Alphaproteobacteria); 4 of 7 orthologous groups present.

- Dcd, dCTP deaminase (COG0717; EC 3.5.4.13): I8N54_RS07175 (WP_140193214.1, 358 aa)
- Dut, dUTP pyrophosphatase (dUTPase) (COG0756; EC 3.6.1.23): I8N54_RS15275 (WP_140196041.1, 154 aa)
- ThyX, Thymidylate synthase, FAD-dependent (COG1351; EC 2.1.1.148): I8N54_RS12470 (WP_140197175.1, 302 aa)
- Tmk, Thymidylate kinase (COG0125; EC 2.7.4.9): I8N54_RS14640 (WP_140195808.1, 210 aa)
Not found in this genome: NrdD (COG1328), Dut2 (COG4508), ThyA (COG0207)
